Organism: Hordeum vulgare
Source: MapMan bin assignment (PLAZA 5.0)

Genes assigned to this bin (6):
Horvu_MOREX_5H01G219200, Horvu_MOREX_6H01G612500, Horvu_MOREX_1H01G440200, Horvu_MOREX_4H01G382300, Horvu_MOREX_5H01G260700, Horvu_MOREX_4H01G164500

MapMan bin: Solute transport > carrier-mediated transport > MOP superfamily > MATE family > metal-citrate complex transporter (FRD)
Identifier: 24.2.4.1.3
Parent bin: Solute transport > carrier-mediated transport > MOP superfamily > MATE family
